Organism: Prosthecobacter dejongeii. Proteins placed by automatic annotation (unreviewed entries).

Sub-pathway: 7,8-diaminononanoate from 8-amino-7-oxononanoate (SAM route)
Step 1 of 1: adenosylmethionine--8-amino-7-oxononanoate transaminase (EC 2.6.1.62). Genes: bioA (HNQ64_003063, A0A7W7YM80)
  (8S)-8-amino-7-oxononanoate + S-adenosyl-L-methionine = S-adenosyl-4-methylsulfanyl-2-oxobutanoate + (7R,8S)-7,8-diammoniononanoate [RHEA:16861]

Sub-pathway: biotin from 7,8-diaminononanoate
Step 1 of 2: dethiobiotin synthase (EC 6.3.3.3). Genes: bioD (HNQ64_000772, A0A7W7YHZ4)
  (7R,8S)-7,8-diammoniononanoate + CO2 + ATP = (4R,5S)-dethiobiotin + ADP + phosphate + 3 H(+) [RHEA:15805]
Step 2 of 2: biotin synthase (EC 2.8.1.6). Genes: bioB (HNQ64_001468, A0A7W7YJD3)
  (4R,5S)-dethiobiotin + (sulfur carrier)-SH + 2 reduced [2Fe-2S]-[ferredoxin] + 2 S-adenosyl-L-methionine = (sulfur carrier)-H + biotin + 2 5'-deoxyadenosine + 2 L-methionine + 2 oxidized [2Fe-2S]-[ferredoxin] [RHEA:22060]

Not placed at a step:
Member: 8-amino-7-oxononanoate synthase (EC 2.3.1.47). Genes: HNQ64_004491 (A0A7W7YQ05)
  6-carboxyhexanoyl-[ACP] + L-alanine + H(+) = (8S)-8-amino-7-oxononanoate + holo-[ACP] + CO2 [RHEA:42288]

Pathway: biotin biosynthesis (cofactor biosynthesis) in Prosthecobacter dejongeii.
